One subsystem of AGORA2 Klebsiella oxytoca ERR2221400, a genome-scale metabolic model of Klebsiella oxytoca ERR2221400, version 2.01: 12 reactions and 15 genes.
Reactions are grouped by the subsystem they have in other AGORA2 strains.

- Muconolactone <=> 5-Oxo-4,5-dihydrofuran-2-acetate in the cytoplasm. 2-Oxo-2,5-dihydrofuran-5-acetate delta3-delat2-isomerase (EC 5.3.3.4), encoded by ERR2221400.contigs.RAST.CDS.2614.
- 5-Oxo-4,5-dihydrofuran-2-acetate + Water => 3-Oxoadipate + proton in the cytoplasm. 3-oxoadipate enol-lactone hydrolase (EC 3.1.1.24), encoded by ERR2221400.contigs.RAST.CDS.4679.
- 2-Hydroxymuconate <=> 4-Oxalocrotonate in the cytoplasm. 4-oxalocrotonate tautomerase (EC 5.3.2.6), encoded by ERR2221400.contigs.RAST.CDS.4175.
- Protocatechuate + O2 => 3-Carboxy-cis,cis-muconate + 2 proton in the cytoplasm. protocatechuate 3,4-dioxygenase (EC 1.13.11.3), encoded by ERR2221400.contigs.RAST.CDS.2699 or ERR2221400.contigs.RAST.CDS.2698.
- 2-Carboxy-2,5-dihydro-5-oxofuran-2-acetate <=> 3-Carboxy-cis,cis-muconate + proton in the cytoplasm. 2-Carboxy-2,5-dihydro-5-oxofuran-2-acetate lyase (decyclizing) (EC 5.5.1.2), encoded by ERR2221400.contigs.RAST.CDS.4680.
- Coenzyme A + 3-Oxoadipyl-CoA => Acetyl-CoA + Succinyl-CoA in the cytoplasm. 3-oxoadipyl-CoA thiolase (EC 2.3.1.174), no gene assigned.
- benzoate + proton + Nicotinamide adenine dinucleotide - reduced + O2 => cis-1,2-dihydroxycyclohexa-3,5-diene-1-carboxylate + Nicotinamide adenine dinucleotide in the cytoplasm. benzoate 1,2-dioxygenase (EC 1.14.12.10), encoded by ERR2221400.contigs.RAST.CDS.2611 or ERR2221400.contigs.RAST.CDS.2612.
- cis-1,2-dihydroxycyclohexa-3,5-diene-1-carboxylate + Nicotinamide adenine dinucleotide => Catechol + Carbon dioxide + proton + Nicotinamide adenine dinucleotide - reduced in the cytoplasm. 1,2-dihydrodihydroxybenzoate dehydrogenase (EC 1.3.1.25), encoded by ERR2221400.contigs.RAST.CDS.2609.
- Catechol + O2 => cis,cis-Muconate + proton in the cytoplasm. catechol 1,2-dioxygenase (EC 1.13.11.1), encoded by ERR2221400.contigs.RAST.CDS.2613.
- cis,cis-Muconate + proton <=> mucolactone in the cytoplasm. muconate cycloisomerase (EC 5.5.1.1), encoded by ERR2221400.contigs.RAST.CDS.2615.
- benzoate + proton + Nicotinamide adenine dinucleotide phosphate - reduced + O2 => cis-1,2-dihydroxycyclohexa-3,5-diene-1-carboxylate + Nicotinamide adenine dinucleotide phosphate in the cytoplasm. Benzoate 1,2-dioxygenase, NADP (EC 1.14.12.10), encoded by ERR2221400.contigs.RAST.CDS.2611 or ERR2221400.contigs.RAST.CDS.2612.
- 2-Carboxy-2,5-dihydro-5-oxofuran-2-acetate + proton => 5-Oxo-4,5-dihydrofuran-2-acetate + Carbon dioxide in the cytoplasm. 4-carboxymuconolactone decarboxylase (EC 4.1.1.44), encoded by ERR2221400.contigs.RAST.CDS.1649 or ERR2221400.contigs.RAST.CDS.4678 or ERR2221400.contigs.RAST.CDS.4460 or ERR2221400.contigs.RAST.CDS.856.

Subsystem: Benzoate degradation